MapMan bin: Protein biosynthesis > aminoacyl-tRNA synthetase activities > glutamate-tRNA ligase
Species: Ceratophyllum demersum
Database: MapMan bin assignment (PLAZA 5.0)
Identifier: 17.2.7
Parent bin: Protein biosynthesis > aminoacyl-tRNA synthetase activities

Genes assigned to this bin (2):
- CDE06G2564
- CDE07G0190
